MapMan bin: Solute transport > channels > calcium-dependent anion channel (Ca-ClC)
Species: Spirodela polyrhiza
Database: MapMan bin assignment (PLAZA 5.0)
Identifier: 24.3.14
Parent bin: Solute transport > channels

Genes assigned to this bin (1):
- Spipo21G0029300
